GMP biosynthesis via salvage pathway in Ligilactobacillus aviarius

Class: Purine metabolism. Proteins placed by automatic annotation (unreviewed entries).

Sub-pathway: GMP from guanine
Step 1 of 1: hypoxanthine phosphoribosyltransferase (EC 2.4.2.8). Genes: hpt (LAV01_10360, A0A510WSK0)
  IMP + diphosphate = hypoxanthine + 5-phospho-alpha-D-ribose 1-diphosphate [RHEA:17973]
  GMP + diphosphate = guanine + 5-phospho-alpha-D-ribose 1-diphosphate [RHEA:25424]
